Organism: Cucumis melo
Source: MuskmelonCyc enzyme list, placed on PMN pathways by enzyme name (computationally predicted pathway/genome database)

Reactions in order:
1. D-glucopyranose 6-phosphate => 1D-myo-inositol 3-monophosphate (EC 5.5.1.4)
   enzyme: inositol-3-phosphate synthase, encoded by MELO3C017581.2, MELO3C007774.2
2. 1D-myo-inositol 3-monophosphate + H2O => myo-inositol + phosphate (EC 3.1.3.25)
   no enzyme is linked to this step in the database

Genes (2): MELO3C017581.2, MELO3C007774.2

This is the pathway myo-inositol biosynthesis

Identifier: PWY-2301
Pathway class: Cyclitol Biosynthesis
Evidence in the reference record: computational

Summary (from the reference record of this pathway):
Inositol is the generic name for 1,2,3,4,5,6-cyclohexanehexol. Epimerization of the six hydroxyl groups results in nine stereoisomers. myo-Inositol is the physiologically most common tereoisomer and is abundantly (but not universally) distributed throughout much of the biological system. myo-Inositol is an essential polyol in eukaryotes, where its phospholipid derivative phosphatidylinositol (PI) is an important constituent of phospholipid membranes. PI is also cleaved by phospholipase C to generate inositol phosphate (IP) and diacyglycerol, both of which are central cell signalling molecules. In prokaryotes inositol is not as widely spread as in eukaryotes. While it is commonly found in archaebacteria, where its derivatives serve an important role in osmotic protection at high temperatures [PMID 12220406], it is absent (or present in very low amounts) from most eubacteria, with the exception of the Actinomycetales group, which includes the streptomycetes, corynebacteria and mycobacteria. In these organisms a phosphorylated inositol is an intermediate in the synthesis of a major thiol called mycothiol [PMID 11544359]. Mycothiol is important in maintaining the redox balance in the cell, in protection from oxidative stress, and in cysteine storage. In addition, the corynebacteria and mycobacteria produce several cell wall lipoglycans from PI. In these compounds the lipid moieties which are attached to the PI act as anchors in the cell envelope. PI-containing molecules have been shown to be essential for growth of the fast-growing species Mycobacterium smegmatis, as mutants lacking PI synthase are not viable [PMID 10889206]. In most other eubacteria inositol compounds (small soluble molecules or lipids) are undetected or represent very minor components. Earlier work found that various strains of Escherichia coli, Salmonella enterica enterica serovar Typhimurium and Pseudomonas sp. did not contain any PI [PMID 4552305, 844323]. Later work discovered readily measurable amounts of PI and PI synthase in Pseudomonas syringae, Pantoea agglomerans, and Ice+ strains of Escherichia coli (these are strains that promote ice-nucleation) [PMID 1848220]. However, phosphatidylinositol in these Escherichia coli strains represents less than 0.01% of total phospholipid in the cells [PMID 1848220]. In all myo-inositol-producing organisms studied to date myo-inositol is produced via dephosphorylation of L-myo-inositol 1-phosphate, which is generated from glucose 6-phosphate in a rate-limiting step by L-myo-inositol 1-phosphate synthase (MIPS).
